Organism: Canis lupus familiaris
Source: Rat Genome Database Pathway Ontology annotations
Evidence codes: ISO sequence orthology

Genes annotated directly (1):
- FCGR2B (Fc fragment of IgG receptor IIb): ISO PMID:17680646

Pathway: clathrin-mediated endocytosis pathway
The clathrin-mediated endocytosis pathway involves clathrin-coated vesicles used for the engulfment of material.
Identifier: PW:0001142
Parent terms: is a endocytosis pathway
